Molybdopterin biosynthesis in Corynebacterium timonense

Class: Cofactor biosynthesis. Proteins placed by automatic annotation (unreviewed entries).

Member: molybdopterin molybdotransferase (EC 2.10.1.1). Genes: SAMN04488539_1397 (A0A1H1R332)
  adenylyl-molybdopterin + molybdate = Mo-molybdopterin + AMP + H(+) [RHEA:35047]
Other members. Genes: SAMN04488539_1403 (A0A1H1R422)
